Il13
Organism: Rattus norvegicus (translated from human by orthology)
Identifier: P42203
Protein name: Interleukin-13

Regulation collected from pathway and interaction resources:
- Elavl1 (ELAV-like protein 1) activates Il13 [SPIKE; PMID 18279945]
- Signalling regulators without a cited paper, each inhibits Il13: A0A8I5ZN08, A0A8I6A4N8, A0A8I6AEQ7, A0A8I6ANZ6, A6JGS6, A6KRA3, Ifna1, Ifna4l1, LOC120103158, LOC120103159, LOC120103164, Nr3c1, Tgfb1 [Wang]
- Signalling regulators without a cited paper, each activates Il13: F7FAC1, Fos, Gata3, Il18, Il18r1, Il18rap, Jun, Maf, Nfatc1, Pld1 [Wang]
- Gata3 represses transcription of Il13 [CytReg, DoRothEA-A, ExTRI, KEGG, PAZAR, DoRothEA confidence A; PMID 11591766, 11893731, 12947222, 15494506, 15826950, 16009272, 17277157, 18028994, 18056374, 20368097, 20636338, 21536806, 21989417, 22039304, 22226971, 23232398, 23796028, 24167278, 25148023, 25861992, 26227022]
- Egr1 induces transcription of Il13 [CytReg, ExTRI, GEREDB, PAZAR, DoRothEA confidence D; PMID 16317093, 16951379, 17556359, 18569387, 21841136]
- A6JXQ0 induces transcription of Il13 [CytReg, ExTRI; PMID 15229217, 20368097, 22226971, 23796028]
- A6HIJ2 activates (majority of sources) or inhibits Il13 [CytReg, GOA, TRRUST, DoRothEA confidence D; PMID 18504404, 19348920, 23232398]
- Nfatc1 induces transcription of Il13 [CytReg, ExTRI, KEGG; PMID 15229217, 21398617, 21989417]
- A0A0G2JXN7 induces transcription of Il13 [CytReg, ExTRI; PMID 12374808, 21919915]
- Atf2 (Cyclic AMP-dependent transcription factor ATF-2) induces transcription of Il13 [ExTRI, NTNU.Curated; PMID 19487697, 22849952]
- Gata1 (Erythroid transcription factor) represses transcription of Il13 [CytReg, ExTRI, NTNU.Curated, Pavlidis2021; PMID 15229217, 15494506]
- Gata2 (Endothelial transcription factor GATA-2) represses transcription of Il13 [CytReg, ENCODE-proximal, PAZAR, Pavlidis2021, DoRothEA confidence D; PMID 15229217, 15494506]
- Jun (Transcription factor Jun) induces transcription of Il13 [CytReg, KEGG, Pavlidis2021; PMID 15494506, 21989417]
- Nfil3 (Nuclear factor interleukin-3-regulated protein) represses transcription of Il13 [CytReg, ExTRI, IntAct; PMID 21460847, 21499227]
- A0A8I5ZMQ8 represses transcription of Il13 [CytReg, PAZAR, DoRothEA confidence D; PMID 19124743]
- A0A8I5ZY95 induces transcription of Il13 [CytReg, ExTRI; PMID 22039304]
- A6HB98 induces transcription of Il13 [TRRUST, DoRothEA confidence D; PMID 22981205]
- A6HJ62 represses transcription of Il13 [CytReg; PMID 18820682]
- Cebpb (CCAAT/enhancer-binding protein beta) induces transcription of Il13 [CytReg, TRRUST, DoRothEA confidence D; PMID 22981205]
- Creb1 (Cyclic AMP-responsive element-binding protein 1) induces transcription of Il13 [ExTRI, NTNU.Curated; PMID 17166845]
- E2f6 induces transcription of Il13 [CytReg, TRRUST, DoRothEA confidence D; PMID 22981205]
- Ets1 represses transcription of Il13 [CytReg; PMID 25861992]
- Ezh2 represses transcription of Il13 [CytReg; PMID 16009709]
- Fos (Protein c-Fos) induces transcription of Il13 [CytReg, KEGG; PMID 15494506]
- Gfi1 represses transcription of Il13 [CytReg; PMID 24141388]
- Ikzf1 represses transcription of Il13 [CytReg; PMID 19828627]
- Myc (Myc proto-oncogene protein) induces transcription of Il13 [DoRothEA-A, HTRI, HTRIdb, RegNetwork, TRED, DoRothEA confidence A; PMID 12695333]
- Nr3c1 induces transcription of Il13 [CytReg; PMID 18028994]
- Stat5b represses transcription of Il13 [CytReg; PMID 18820682]
- Tbp regulates transcription of Il13 [HOCOMOCO, PAZAR, DoRothEA confidence C; PMID 11893731]
- Binding partners, no direction known: Nfkb1 [KEGG]